MapMan bin: Protein biosynthesis > ribosome biogenesis > rRNA biosynthesis > rRNA processing factor (IRP1)
Species: Manihot esculenta
Database: MapMan bin assignment (MapMan store resource 540)
Identifier: 17.1.1.4
Parent bin: Protein biosynthesis > ribosome biogenesis > rRNA biosynthesis

Genes assigned to this bin (4):
- LOC110628761 (Usher syndrome type-1G protein homolog)
- LOC110609626 (uncharacterized LOC110609626)
- LOC110615883 (uncharacterized LOC110615883)
- LOC110630499 (uncharacterized LOC110630499)
